Na+-translocating Fd:NADH oxidoreductase in Salidesulfovibrio onnuriiensis IOR2

Genome GCF_008001235.1 (Thermodesulfobacteriota); 6 of 6 orthologous groups present.

- RnfA, Na+-translocating ferredoxin:NAD+ oxidoreductase RNF, RnfA subunit (COG4657; EC 7.2.1.2): FGL65_RS00070 (WP_147818652.1, 191 aa), FGL65_RS10955 (WP_147821237.1, 191 aa)
- RnfB, Na+-translocating ferredoxin:NAD+ oxidoreductase RNF, RnfB subunit (COG2878; EC 7.2.1.2): FGL65_RS00060 (WP_147818650.1, 704 aa), FGL65_RS10895 (WP_147821227.1, 235 aa), FGL65_RS10950 (WP_147821236.1, 708 aa)
- RnfC, Na+-translocating ferredoxin:NAD+ oxidoreductase  RNF, RnfC subunit (COG4656; EC 7.2.1.2): FGL65_RS00090 (WP_147818660.1, 383 aa), FGL65_RS06585 (WP_147820286.1, 441 aa), FGL65_RS10975 (WP_187170360.1, 390 aa)
- RnfD, Na+-translocating ferredoxin:NAD+ oxidoreductase  RNF, RnfD subunit (COG4658; EC 7.2.1.2): FGL65_RS00085 (WP_147818658.1, 323 aa), FGL65_RS10970 (WP_147821240.1, 325 aa)
- RnfE, Na+-translocating ferredoxin:NAD+ oxidoreductase  RNF, RnfE subunit (COG4660; EC 7.2.1.2): FGL65_RS00075 (WP_147818654.1, 223 aa), FGL65_RS10960 (WP_147821238.1, 222 aa)
- RnfG, Na+-translocating ferredoxin:NAD+ oxidoreductase RNF, RnfG subunit (COG4659; EC 7.2.1.2): FGL65_RS00080 (WP_147818656.1, 189 aa), FGL65_RS10965 (WP_147821239.1, 197 aa)
